Organism: Oryza alta
Source: MapMan bin assignment (PLAZA 5.0)

Genes assigned to this bin (2):
- GWHGAZTO040119
- GWHGAZTO054449

MapMan bin: Amino acid metabolism > biosynthesis > glutamate family > histidine > bifunctional phosphoribosyl-ATP diphosphatase and phosphoribosyl-AMP cyclohydrolase
Identifier: 4.1.1.2.3
Parent bin: Amino acid metabolism > biosynthesis > glutamate family > histidine
